Protein biosynthesis > organelle machinery > plastidial ribosome > plastidial ribosome-associated proteins > ribosome biogenesis factor (CGL20)
Gossypium hirsutum, MapMan bin assignment (PLAZA 5.0)

Identifier: 17.7.2.3.5
Parent bin: Protein biosynthesis > organelle machinery > plastidial ribosome > plastidial ribosome-associated proteins

Genes assigned to this bin (7):
- Gohir.D05G024300
- Gohir.A05G022800
- Gohir.D06G060700
- Gohir.A08G241100
- Gohir.A06G062400
- Gohir.A05G022900
- Gohir.D05G024400
